A KEGG organism pathway
Organism: Charadrius vociferus (killdeer) (Eukaryotes > Animals > Birds > other Neoaves)
Derived from the reference map by orthology, which does not show that the pathway is active here.

Interactions and regulation (reference wiring, genes placed by orthology):
CD86/104290930 [CD80] activates CD28 by binding.
TNFSF13B activates TNFRSF13B, TNFRSF17 and TNFRSF13C by binding.
MADCAM1 binds ITGA4.
CXCL12 binds CXCR4.
CD40LG activates CD40 by binding.
104293766 [ICOSLG] activates 104291011 [ICOS] by binding.
IL15 binds IL15RA.

Genes:
IL6 (104281556): interleukin-6 [K05405]
CD40LG (104283520): CD40 ligand [K03161]
IL15RA (104284667): interleukin-15 receptor subunit alpha [K05074]
MAP3K14 (104285288): LOW QUALITY PROTEIN: mitogen-activated protein kinase kinase kinase 14 [K04466; EC 2.7.11.25]
ITGA4 (104286976): LOW QUALITY PROTEIN: integrin alpha-4 [K06483]
TNFRSF17 (104287846): tumor necrosis factor receptor superfamily member 17 [K05153]
CXCR4 (104287977): C-X-C chemokine receptor type 4 [K04189]
104288153: LOW QUALITY PROTEIN: class II histocompatibility antigen, M alpha chain-like [K06752]
104289279: HLA class II histocompatibility antigen, DM beta chain-like [K06752]
IL10 (104289282): interleukin-10 [K05443]
104289339: LOW QUALITY PROTEIN: polymeric immunoglobulin receptor-like [K13073]
CXCL12 (104289799): stromal cell-derived factor 1 [K10031]
TNFRSF13B (104290152): tumor necrosis factor receptor superfamily member 13B [K05150]
104290930: T-lymphocyte activation antigen CD80-like [K05412]
104291011: inducible T-cell costimulator-like [K06713]
CD28 (104291014): T-cell-specific surface glycoprotein CD28 [K06470]
104291819: RLA class II histocompatibility antigen, DP alpha-1 chain [K06752]
104291821: class II histocompatibility antigen, B-L beta chain-like [K06752]
IL4 (104291981): interleukin-4 [K05430]
104292002: interleukin-5-like [K05428]
104292669: uncharacterized protein LOC104292669 [K06752]
TNFSF13B (104292726): tumor necrosis factor ligand superfamily member 13B [K05476]
CD86 (104293141): T-lymphocyte activation antigen CD86 [K05413]
104293766: ICOS ligand-like [K06710]
CD40 (104293957): tumor necrosis factor receptor superfamily member 5 [K03160]
MADCAM1 (104294390): mucosal addressin cell adhesion molecule 1 [K06779]
AICDA (104294500): single-stranded DNA cytosine deaminase [K10989; EC 3.5.4.38]
IL15 (104294560): interleukin-15 [K05433]
CCL28 (104294567): C-C motif chemokine 28 [K05513]
CCR9 (104295284): C-C chemokine receptor type 9 [K04184]
TNFRSF13C (104295514): tumor necrosis factor receptor superfamily member 13C [K05151]

Compounds on the reference map, across all species:
Retinoate; 9-cis-Retinoic acid

The pathway described above: Intestinal immune network for IgA production - Charadrius vociferus (killdeer)
KEGG pathway cvf04672
Class: Organismal Systems > Immune system

The intestine is the largest lymphoid tissue in the body. One striking feature of intestinal immunity is its ability to generate great amounts of noninflammatory immunoglobulin A (IgA) antibodies that serve as the first line of defense against microorganisms. The basic map of IgA production includes induction of mucosal B cells in the Peyer's patches, circulation through the bloodstream and homing to intestinal mucosa of IgA-commited plasma cells, and local antibody production for export across the intestinal membranes. Multiple cytokines, including TGF-{beta}, IL-10, IL-4, IL-5, and IL-6, are required to promote IgA class switching and terminal differentiation process of the B cells. Secreted IgA promotes immune exclusion by entrapping dietary antigens and microorganisms in the mucus and functions for neutralization of toxins and pathogenic microbes.
